A KEGG organism pathway
Organism: Actinobacteria bacterium (Prokaryotes > Bacteria > Actinomycetota > unclassified Actinomycetes)
The steps and any description are KEGG's general ones. This genome's genes are matched to them by orthology.
Only part of this genome's gene assignments is listed here.

Reaction sequence 1
Step 1: D-Fructose 6-phosphate <=> D-Mannose 6-phosphate. D-Mannose 6-phosphate <=> D-Fructose 6-phosphate (R00772, EC 5.3.1.8). Catalysed by glucose/mannose-6-phosphate isomerase: IMCC26256_111635.
Step 2: D-Mannose 6-phosphate <=> D-Mannose 1-phosphate (R01818, EC 5.4.2.8). Catalysed by phosphomannomutase: IMCC26256_111637.
Step 3: D-Mannose 1-phosphate => GDP-mannose. GTP + D-Mannose 1-phosphate <=> Diphosphate + GDP-mannose (R00885, EC 2.7.7.13). Catalysed by mannose-1-phosphate guanylyltransferase: IMCC26256_111649.

Reaction sequence 2
Step 1: GDP-mannose => GDP-4-dehydro-6-deoxy-D-mannose. GDP-mannose <=> GDP-4-dehydro-6-deoxy-D-mannose + H2O (R00888, EC 4.2.1.47). Catalysed by GDPmannose 4,6-dehydratase: IMCC26256_11144.
Step 2: GDP-4-dehydro-6-deoxy-D-mannose <=> GDP-6-deoxy-D-mannose. GDP-6-deoxy-D-mannose + NAD+ <=> GDP-4-dehydro-6-deoxy-D-mannose + NADH + H+ (R03397, EC 1.1.1.281). Catalysed by GDP-4-dehydro-6-deoxy-D-mannose reductase: IMCC26256_111953. Alternatively: GDP-6-deoxy-D-mannose + NADP+ <=> GDP-4-dehydro-6-deoxy-D-mannose + NADPH + H+ (R03399, EC 1.1.1.281). Catalysed by GDP-4-dehydro-6-deoxy-D-mannose reductase: IMCC26256_111953.

Further reactions
* D-Fructose 6-phosphate => D-Fructose 1,6-bisphosphate. ATP + D-Fructose 6-phosphate <=> ADP + D-Fructose 1,6-bisphosphate (R00756, EC 2.7.1.11). Catalysed by ATP-dependent phosphofructokinase / diphosphate-dependent phosphofructokinase: IMCC26256_11931.
* D-Fructose 1,6-bisphosphate => D-Fructose 6-phosphate. D-Fructose 1,6-bisphosphate + H2O <=> D-Fructose 6-phosphate + Orthophosphate (R00762, EC 3.1.3.11). Catalysed by fructose-1,6-bisphosphatase II: IMCC26256_111677.
* D-Fructose 6-phosphate <=> D-Fructose 1,6-bisphosphate. Diphosphate + D-Fructose 6-phosphate <=> Orthophosphate + D-Fructose 1,6-bisphosphate (R00764, EC 2.7.1.90). Catalysed by ATP-dependent phosphofructokinase / diphosphate-dependent phosphofructokinase: IMCC26256_11931.
* D-Glyceraldehyde 3-phosphate <=> Glycerone phosphate (R01015, EC 5.3.1.1). Catalysed by triosephosphate isomerase (TIM): IMCC26256_111219.
* D-Allose 6-phosphate <=> D-Allulose 6-phosphate (R09030, EC 5.3.1.6). Catalysed by ribose 5-phosphate isomerase B: IMCC26256_111690.

This pathway is Fructose and mannose metabolism - Actinobacteria bacterium.
KEGG pathway abai00051
Class: Metabolism > Carbohydrate metabolism

Modules complete in this genome
* GDP-Man biosynthesis, Fru-6P => GDP-Man (M01000)
* GDP-D-Rha biosynthesis, GDP-Man => GDP-D-Rha (M01018)
